Organism: Phyllostachys edulis
Source: MosobambooCyc enzyme list, placed on PMN pathways by enzyme name (computationally predicted pathway/genome database)

Steps:
1. nicotinamide + H2O => ammonium + nicotinate (EC 3.5.1.19)
   enzyme: nicotinamidase, encoded by PH02Gene09943, PH02Gene00985, PH02Gene06491, PH02Gene14031, PH02Gene28089, PH02Gene28385, PH02Gene13922, PH02Gene20115, PH02Gene06634, PH02Gene22602, PH02Gene31975
   follows step 5
2. nicotinate + 5-phospho-α-D-ribose 1-diphosphate + ATP + H2O => β-nicotinate D-ribonucleotide + diphosphate + ADP + phosphate (EC 6.3.4.21)
   enzyme: nicotinate phosphoribosyltransferase, encoded by PH02Gene08326, PH02Gene14517, PH02Gene16454, PH02Gene44042, PH02Gene22842, PH02Gene36182, PH02Gene48157
3. β-nicotinate D-ribonucleotide + ATP + H+ => nicotinate adenine dinucleotide + diphosphate (EC 2.7.7.18)
   enzyme: nicotinate-mononucleotide adenylyltransferase, encoded by PH02Gene05873, PH02Gene10981
4. ATP + nicotinate adenine dinucleotide + L-glutamine + H2O => H+ + L-glutamate + AMP + diphosphate + NAD+ (EC 6.3.5.1)
   enzyme: NAD+ synthetase, glutamine dependent, encoded by PH02Gene09453, PH02Gene32208, PH02Gene32209, PH02Gene32210, PH02Gene24827
5. a [histone]-N6-acetyl-L-lysine + NAD+ + H2O => a [histone]-L-lysine + 2''-O-acetyl-ADP-ribose + nicotinamide (EC 2.3.1.286)
   no enzyme is linked to this step in the database

Genes (25): PH02Gene09943, PH02Gene00985, PH02Gene06491, PH02Gene14031, PH02Gene28089, PH02Gene28385, PH02Gene13922, PH02Gene20115, PH02Gene06634, PH02Gene22602, PH02Gene31975, PH02Gene08326, PH02Gene14517, PH02Gene16454, PH02Gene44042, PH02Gene22842, PH02Gene36182, PH02Gene48157, PH02Gene05873, PH02Gene10981, PH02Gene09453, PH02Gene32208, PH02Gene32209, PH02Gene32210, PH02Gene24827

Pathway name: NAD salvage pathway V (PNC V cycle)

Identifier: PWY3O-4107
Synonyms: Preiss-Handler pathway
Pathway class: NAD Biosynthesis
Linked pathways: β-nicotinate D-ribonucleotide -> NAD de novo biosynthesis II (from tryptophan) -> nicotinate riboside salvage pathway I; nicotinamide -> nicotinamide riboside salvage pathway II; NAD+ -> NAD salvage pathway IV (from nicotinamide riboside)
Evidence in the reference record: computational
References: PMID 11884393

Summary (from the reference record of this pathway):
Nicotinamide adenine dinucleotide (NAD) is an essential cofactor for cellular redox reactions and energy metabolism. NAD also has been shown to be an important substrate in a variety of biological processes, including transcriptional regulation, DNA repair, calcium-dependent signaling pathways, calorie-restriction-mediated life-span extension and age-associated diseases [PMID 12736687, 12648681]. NAD appears to affect these processes by regulating the Sir2p family of NAD-dependent deacetylases (Sirtuins) [PMID 12648681]. 

There are a number of pathways for NAD biosynthesis. In yeast and most other organisms, the two major pathways are de novo synthesis of NAD (the de novo pathway) and regeneration of NAD from its nicotinamide degradation products (the NAD salvage pathway) [PMID 12972620, 12648681]. NAD is synthesized de novo from tryptophan via kynurenine [PMID 12972620]. In this pathway tryptophan is converted to nicotinic acid mononucleotide (NAMN) in 6 enzymatic steps (catalyzed by Bna1-2p, and Bna4-7p) and one non-enzymatic step [PMID 12972620]. At NAMN the de novo pathway converges with the NAD salvage pathway and the last two steps to NAD are shared [PMID 12972620, 12648681]. In the yeast NAD salvage pathway, the vitamin precursors nicotinamide and nicotinic acid are converted to NAMN, the point of convergence with the de novo pathway [PMID 12648681]. The steps from nicotinic acid to NAD were elucidated by Preiss and Handler and are sometimes referred to as the Preiss-Handler pathway [PMID 13416279, 13563526]. Yeast can also import extracellular nicotinic acid into the cell by the permease Tna1p and then convert it into NAD via the Preiss-Handler pathway [PMID 12648681].

There are four additional pathways for synthesizing NAD in yeast: two salvage pathways from the vitamin precursor nicotinamide riboside (NR) and two salvage pathways from nicotinic acid riboside (NaR) [PMID 15137942, 17482543, 17914902]. Three of these salvage pathways converge first with the NAD salvage pathway and then with the de novo pathway, while the fourth, the NR salvage pathway I, is independent of both of these pathways. In the NR salvage pathway I, NR is phosphorylated to nicotinamide mononucleotide by the kinase Nrk1p, and then adenylated to NAD by Nma1p or Nma2p [PMID 15137942]. Bacteria such as Haemophilus influenza that lack the enzymes of the de novo and Preiss-Handler pathway can synthesize NAD from NR and nicotinamide mononucleotide as well [PMID 15137942]. Humans also appear to have this NR salvage pathway [PMID 15137942]. Yeast have a second NR salvage pathway (NR salvage pathway II) that is independent of Nrk1p; in NR salvage pathway II NR is split into a ribosyl product and nicotinamide, which is subsequently converted to NAD via enzymes of the NAD salvage pathway and de novo pathway [PMID 17482543]. The initial steps in the two NaR salvage pathways are similar to those of the NR salvage pathways and are catalyzed by the same enzymes; Nrk1p catalyzes the first step in the NR and NaR salvage pathways I and Urh1p and Pnp1p catalyze the first steps of the NR and NaR salvage pathways II [PMID 17914902].
